Organism: Tychaedon coryphoeus. Proteins placed by automatic annotation (unreviewed entries).

Sub-pathway: glutaryl-CoA from L-lysine
Step 1 of 6: saccharopine dehydrogenase (NAD(+), L-glutamate-forming) (EC 1.5.1.9); saccharopine dehydrogenase (NADP(+), L-lysine-forming) (EC 1.5.1.8). Genes: Aass (CERCOR_R10712, A0A851QPN8)
  L-saccharopine + NAD(+) + H2O = (S)-2-amino-6-oxohexanoate + L-glutamate + NADH + H(+) [RHEA:24520]
  L-saccharopine + NADP(+) + H2O = L-lysine + 2-oxoglutarate + NADPH + H(+) [RHEA:19373]

Not placed at a step:
Other members. Genes: Dlst (CERCOR_R11881, A0A851QZZ0)

Pathway: L-lysine degradation via saccharopine pathway (amino-acid degradation) in Tychaedon coryphoeus.
